[NiFe] hydrogenase maturation in Desulfomicrobium orale DSM 12838

Class: Protein modification. Proteins placed by automatic annotation (unreviewed entries).

Member. Genes: AXF15_04050 (A0A0X8JP81)
  C-terminal L-cysteinyl-[HypE protein] + carbamoyl phosphate + ATP + H2O = C-terminal S-carboxamide-L-cysteinyl-[HypE protein] + AMP + phosphate + diphosphate + H(+) [RHEA:55636]
